A KEGG organism pathway
Organism: Populus trichocarpa (black cottonwood) (Eukaryotes > Plants > Eudicots > Willow family)
Genes are placed on KEGG's reference pathway by orthology. The organism may not use every step.

## Reaction sequence 1 (genes listed for only part of it)
(1) L-Methionine => S-Adenosyl-L-methionine. Orthophosphate + Diphosphate + S-Adenosyl-L-methionine <=> ATP + L-Methionine + H2O (R00177, EC 2.5.1.6). Catalysed by S-adenosylmethionine synthetase: 18100144, 18109929, 7468135, 7478878, 7495188, 7498224.
(2) S-Adenosyl-L-methionine => Nicotianamine. 3 S-Adenosyl-L-methionine <=> 3 5'-Methylthioadenosine + Nicotianamine (R00075, EC 2.5.1.43). Catalysed by nicotianamine synthase: 112327508, 18098035.
(3) Nicotianamine => 3''-Deamino-3''-oxonicotianamine. Reaction R07277. No gene is listed for this step.
(4) 3''-Deamino-3''-oxonicotianamine => 2'-Deoxymugineic acid. 2'-Deoxymugineic acid + NAD+ <=> 3''-Deamino-3''-oxonicotianamine + NADH + H+ (R07141, EC 1.1.1.285). Catalysed by 3''-deamino-3''-oxonicotianamine reductase: 18102370, 7454017, 7468846. Alternatively: 2'-Deoxymugineic acid + NADP+ <=> 3''-Deamino-3''-oxonicotianamine + NADPH + H+ (R07142, EC 1.1.1.285). Catalysed by 3''-deamino-3''-oxonicotianamine reductase: 18102370, 7454017, 7468846.
(5) 2'-Deoxymugineic acid => Mugineic acid. Reaction R07185. No gene is listed for this step.
(6) Mugineic acid => 3-Epihydroxymugineic acid. Reaction R07186. No gene is listed for this step.
(7) From the product of step 4: 2'-Deoxymugineic acid => 3-Epihydroxy-2'-deoxymugineic acid. Reaction R07187. No gene is listed for this step.
(8) 3-Epihydroxy-2'-deoxymugineic acid => 3-Epihydroxymugineic acid. Reaction R12826. No gene is listed for this step.

## Further reactions
- (S)-2,3-Epoxysqualene <=> beta-Amyrin (R06469, EC 5.4.99.39). Catalysed by beta-amyrin synthase: 18104702, 18104704, 7465577, 7497756.
- beta-Amyrin => Oleanolic acid. beta-Amyrin + 3 Oxygen + 3 [Reduced NADPH---hemoprotein reductase] <=> Oleanolic acid + 3 [Oxidized NADPH---hemoprotein reductase] + 4 H2O (R10924, EC 1.14.14.126). Catalysed by beta-amyrin 28-monooxygenase: 18095771, 18104396, 18107881, 7455277, 7465578, 7467407, 7484042, 7487256, 7489100, 7490471, 7490472, 7490478, 7494429.
- (+)-Pinoresinol => Lariciresinol. Lariciresinol + NADP+ <=> (+)-Pinoresinol + NADPH + H+ (R10225, EC 1.23.1.1). Catalysed by pinoresinol/lariciresinol reductase: 18094088, 18094089, 7465466.
- Lariciresinol => Secoisolariciresinol. Secoisolariciresinol + NADP+ <=> Lariciresinol + NADPH + H+ (R10226, EC 1.23.1.2). Catalysed by pinoresinol/lariciresinol reductase: 18094088, 18094089, 7465466.
- (-)-Pinoresinol => (-)-Lariciresinol. (-)-Lariciresinol + NADP+ <=> (-)-Pinoresinol + NADPH + H+ (R10227, EC 1.23.1.3). Catalysed by pinoresinol/lariciresinol reductase: 18094088, 18094089, 7465466.
- (-)-Lariciresinol => (+)-Secoisolariciresinol. (+)-Secoisolariciresinol + NADP+ <=> (-)-Lariciresinol + NADPH + H+ (R10228, EC 1.23.1.4). Catalysed by pinoresinol/lariciresinol reductase: 18094088, 18094089, 7465466.
- cis-beta-D-Glucosyl-2-hydroxycinnamate => cis-2-Hydroxycinnamate. cis-beta-D-Glucosyl-2-hydroxycinnamate + H2O <=> cis-2-Hydroxycinnamate + D-Glucose (R04998, EC 3.2.1.21). Catalysed by beta-glucosidase: 127904853, 127904951, 127904953, 127904954, 127905053, 18094949, 18094953, 18094967, 18095871, 18097263, 18099024, 18108692, 18109465, 7456809, 7458280, 7462841, 7472982, 7472983, 7472984, 7474389, 7487049, 7498208; beta-glucosidase: 18101285, 7469892, 7478601, 7481491, 7489657, 7490874; beta-glucosidase: 18095620, 18097400, 18103692, 7462477.
- Feruloyl-CoA => 6-Hydroxyferuloyl-CoA. Feruloyl-CoA + 2-Oxoglutarate + Oxygen <=> 6-Hydroxyferuloyl-CoA + Succinate + CO2 (R11549, EC 1.14.11.61). Catalysed by feruloyl-CoA 6-hydroxylase: 112326160, 7483255.
- Scopoletin => Scopolin. UDP-glucose + Scopoletin <=> UDP + Scopolin (R03594, EC 2.4.1.128). Catalysed by scopoletin glucosyltransferase: 127903921, 18095192, 18095197, 18102104, 7490048, 7492050, 7492055.
- Scopoletin => Fraxetin. Scopoletin + 2-Oxoglutarate + Oxygen <=> Fraxetin + Succinate + CO2 (R12222, EC 1.14.11.60). Catalysed by scopoletin 8-hydroxylase: 7480442.
- Fraxetin => Sideretin. Fraxetin + [Reduced NADPH---hemoprotein reductase] + Oxygen <=> Sideretin + [Oxidized NADPH---hemoprotein reductase] + H2O (R12223, EC 1.14.14.164). Catalysed by fraxetin 5-hydroxylase: 18104964.
- 3-Dehydroshikimate => 3,5-Dehydroshikimate. 3-Dehydroshikimate + NADP+ <=> 3,5-Dehydroshikimate + NADPH + H+ (R12885, EC 1.1.1.25). Catalysed by 3-dehydroquinate dehydratase / shikimate dehydrogenase: 112323234, 18098873, 7473892, 7473893, 7475389.
- Gallate => 1-O-Galloyl-beta-D-glucose. UDP-glucose + Gallate <=> UDP + 1-O-Galloyl-beta-D-glucose (R03297, EC 2.4.1.136). Catalysed by gallate 1-beta-glucosyltransferase: 18102095, 18102096, 7490066.

The pathway described above: Biosynthesis of various plant secondary metabolites - Populus trichocarpa (black cottonwood)
KEGG pathway pop00999
Class: Metabolism > Biosynthesis of other secondary metabolites
